Cellular respiration > oxidative phosphorylation > NADH dehydrogenase complex > module P (proton translocation) > component ND6/NQO10
Lotus japonicus, MapMan bin assignment (PLAZA 5.0)

Identifier: 2.4.1.3.7
Parent bin: Cellular respiration > oxidative phosphorylation > NADH dehydrogenase complex > module P (proton translocation)

Genes assigned to this bin (4):
- Lj5g0026865
- LjContig00315g0004708
- LjContig00439g0001390
- LjContig00446g0016600
